Pathway: Degradation of flavonoids - Agrobacterium leguminum
KEGG pathway aleg00946
Organism: Agrobacterium leguminum (Prokaryotes > Bacteria > Alphaproteobacteria > Agrobacterium)
The steps and any description are KEGG's general ones. This genome's genes are matched to them by orthology.
Class: Metabolism > Biosynthesis of other secondary metabolites

Flavonoids are polyphenolic compounds with the C6-C3-C6 skeleton structure. Natural flavonoids, including their O-glycoside and C-glycoside forms, are synthesized as plant secondary metabolites and thus ubiquitously found in foods of plant origin. Because of the potential health benefits of dietary flavonoids, there has been much interest in characterizing the involvement of gut microbiome and identifying key metabolites and their interactions. For example, equol metabolized from soy products is known to have estrogenic activity.

Reactions
* Daidzin => Daidzein. Daidzin + H2O <=> Daidzein + beta-D-Glucose (R13051, EC 3.2.1.21). Catalysed by beta-glucosidase: CFBP4996_23760.
* Genistin => Genistein. Genistin + H2O <=> Genistein + beta-D-Glucose (R13052, EC 3.2.1.21). Catalysed by beta-glucosidase: CFBP4996_23760.
* Isoquercitrin => Quercetin. Isoquercitrin + H2O <=> Quercetin + beta-D-Glucose (R13065, EC 3.2.1.21). Catalysed by beta-glucosidase: CFBP4996_23760.
* Naringenin 7-O-beta-D-glucoside => Naringenin. Naringenin 7-O-beta-D-glucoside + H2O <=> Naringenin + beta-D-Glucose (R13081, EC 3.2.1.21). Catalysed by beta-glucosidase: CFBP4996_23760.
